Prostanoid ligand receptors

Organism: Caenorhabditis elegans
Source: Reactome R-CEL-391908

Inferred computationally, by protein orthology, from the curated human pathway; names of forms and residue numbers follow that pathway's proteins.

References, PMID: 7938166

Parent pathway: Eicosanoid ligand-binding receptors

Steps:

Reaction 1: DP2 receptor can bind PGD2
Inputs: Homologues of PTGDR2 [plasma membrane] + PGD2 [extracellular region]
Outputs: PTGDR2:PGD2 [plasma membrane]
Where:
  Homologues of PTGDR2 = any of npr-26(1-395), A0A2C9C3A4(1-395), npr-16(1-395), PTGDR2 (H09F14.1), PTGDR2 (npr-17), npr-18(1-395), npr-28(1-395), npr-24(1-395), npr-23(1-395), PTGDR2 (F16C3.1)
  PGD2 = prostaglandin D2(1-)
  PTGDR2:PGD2 = complex of Homologues of PTGDR2, PGD2
References, PMID: 10036181, 12466225

Members (10): A0A2C9C3A4, F16C3.1, H09F14.1, npr-16, npr-17, npr-18, npr-23, npr-24, npr-26, npr-28